Pathway: Cytoskeleton in muscle cells - Osmia bicornis bicornis (red mason bee)
KEGG pathway obb04820
Organism: Osmia bicornis bicornis (red mason bee) (Eukaryotes > Animals > Insects > Hymenoptera)
Genes are placed on KEGG's reference pathway by orthology. The organism may not use every step.
Class: Cellular Processes > Cell motility

Genes:
- 114872042: collagen alpha-1(XI) chain-like isoform X1 [K19721]
- Tsp (114881071): cartilage oligomeric matrix protein isoform X1 [K04659]
- 114880540: fibrillin-2-like isoform X1 [K06825]
- 114872395: fibrillin-2-like [K23342]
- Col4a1 (114880309): collagen alpha-1(IV) chain isoform X1 [K06237]
- 114880310: collagen alpha-2(IV) chain [K06237]
- 114874962: fibrillin-1-like [K17307]
- Ndg (114871659): LOW QUALITY PROTEIN: nidogen-2 [K06826]
- Sdc (114875108): syndecan [K16336]
- 114872016: agrin-like isoform X1 [K06254]
- 114879547: laminin subunit alpha-1-like [K05637]
- 114879606: laminin subunit alpha-1-like [K05637]
- wb (114882853): laminin subunit alpha-1-like [K05637]
- mew (114883025): integrin alpha-PS1-like isoform X1 [K06583]
- 114883042: integrin alpha-PS1-like isoform X1 [K06583]
- 114880296: integrin alpha-9-like [K06585]
- 114871779: integrin beta-PS-like [K05719]
- mys (114873374): integrin beta-PS [K05719]
- rhea (114875915): talin-1 isoform X1 [K06271]
- Vinc (114873116): vinculin isoform X1 [K05700]
- Arp1 (114871202): actin-5C [K05692]
- 114874110: actin, clone 205-like [K05692]
- 114874111: actin, clone 205-like [K05692]
- 114874112: actin, muscle [K05692]
- 114880789: actin, clone 403-like [K05692]
- 114881303: dystroglycan isoform X1 [K06265]
- Scgalpha (114875128): alpha-sarcoglycan isoform X1 [K27061]
- Scgbeta (114877424): uncharacterized protein LOC114877424 [K12566]
- Scgdelta (114871950): zeta-sarcoglycan isoform X1 [K12563]
- 114882394: uncharacterized protein LOC114882394 [K22194]
- Syn1 (114873503): beta-1-syntrophin [K24064]
- 114871699: sodium/potassium-transporting ATPase subunit alpha-like isoform X1 [K01539; EC 7.2.2.13]
- Atpalpha (114876493): sodium/potassium-transporting ATPase subunit alpha isoform X1 [K01539; EC 7.2.2.13]
- 114879608: sodium/potassium-transporting ATPase subunit alpha-like [K01539; EC 7.2.2.13]
- 114871340: sodium/potassium-transporting ATPase subunit beta-2-like [K01540]
- 114871343: sodium/potassium-transporting ATPase subunit beta-2-like [K01540]
- 114871412: sodium/potassium-transporting ATPase subunit beta-2-like [K01540]
- 114871413: sodium/potassium-transporting ATPase subunit beta-1-like isoform X1 [K01540]
- alpha-Spec (114877566): spectrin alpha chain [K06114]
- beta-Spec (114872792): spectrin beta chain isoform X1 [K06115]
- kst (114879941): spectrin beta chain, non-erythrocytic 5 isoform X1 [K06115]
- 114871547: muscle LIM protein Mlp84B-like isoform X1 [K09377]
- Mhc (114876930): myosin heavy chain, muscle isoform X1 [K17751]
- zip (114876929): myosin heavy chain, non-muscle isoform X1 [K10352]
- TpnT (114879993): troponin T, skeletal muscle isoform X1 [K12046]
- Tm2 (114872756): tropomyosin-1 [K10373]
- Tm1 (114878784): tropomyosin isoform X1 [K10373]
- 114876292: tropomyosin-2-like [K10374]
- 114877034: tropomyosin-2-like [K10374]
- sls (114878067): titin isoform X1 [K12567; EC 2.7.11.1]
- Zasp66 (114877359): PDZ and LIM domain protein 3 isoform X1 [K23353]
- cpa (114878492): F-actin-capping protein subunit alpha [K10364]
- cpb (114875706): F-actin-capping protein subunit beta isoform X1 [K10365]
- 114871581: uncharacterized protein LOC114871581 isoform X1 [K19867]
- Zasp52 (114871608): uncharacterized protein LOC114871608 isoform X1 [K19867]
- tmod (114880151): tropomodulin isoform X1 [K10370]
- Frl (114883175): formin-like protein isoform X1 [K23957]
- form3 (114878756): formin-J [K23958]
- DAAM (114873502): disheveled-associated activator of morphogenesis 1 isoform X1 [K04512]
- dia (114873663): protein diaphanous isoform X1 [K05741]
- 114871830: formin-2-like isoform X1 [K02184]
- 114878057: enolase-like [K01689; EC 4.2.1.11]
- Eno (114881041): enolase [K01689; EC 4.2.1.11]
- 114871038: ankyrin-2-like isoform X1 [K09255]
- 114872202: ankyrin-2-like isoform X1 [K09255]
- AMPdeam (114880821): AMP deaminase 2 isoform X1 [K01490; EC 3.5.4.6]
- Msp300 (114875058): nesprin-1 isoform X1 [K19326]
- 114880980: nesprin-1-like isoform X1 [K19326]
- Tmem43 (114874586): transmembrane protein 43 homolog isoform X1 [K27488]
- LBR (114877281): delta(14)-sterol reductase isoform X1 [K19532; EC 1.3.1.70]
- 114875523: lamin Dm0-like isoform X1 [K07611]
